Bacterial secretion system - Candidatus Sulfurimonas baltica
KEGG pathway sbal03070
Organism: Candidatus Sulfurimonas baltica (Prokaryotes > Bacteria > Campylobacterota > Sulfurimonas)
Genes are placed on KEGG's reference pathway by orthology. The organism may not use every step.
Class: Environmental Information Processing > Membrane transport

Gram-negative bacteria secrete a wide range of proteins whose functions include biogenesis of organelles, such as pilli and flagella, nutrient acquisition, virulence, and efflux of drugs and other toxins. Six distinct secretion systems have been shown to mediate protein export through the inner and outer membranes of Gram-negative bacteria. These pathways are highly conserved throughout the Gram-negative bacterial species. In Gram-positive bacteria, secreted proteins are commonly translocated across the single membrane by the Sec pathway or the two-arginine (Tat) pathway.

## Genes
- HUE88_04435: TolC family protein [K12340]
- HUE88_07905: TolC family protein [K12340]
- HUE88_09585: TolC family protein [K12340]
- mshL (HUE88_03785): pilus (MSHA type) biogenesis protein MshL [K02453]
- gspD (HUE88_03925): type II secretion system secretin GspD [K02453]
- HUE88_03920: PDZ domain-containing protein [K02452]
- HUE88_03760: type II secretion system F family protein [K02455]
- gspG (HUE88_03885): type II secretion system major pseudopilin GspG [K02456]
- HUE88_03765: type II/IV secretion system protein [K02454; EC 7.4.2.8]
- HUE88_03930: type II/IV secretion system protein [K02454; EC 7.4.2.8]
- tadA (HUE88_09155): Flp pilus assembly complex ATPase component TadA [K02454; EC 7.4.2.8]
- secD (HUE88_02275): protein translocase subunit SecD [K03072]
- secF (HUE88_02280): protein translocase subunit SecF [K03074]
- secE (HUE88_11355): preprotein translocase subunit SecE [K03073]
- secG (HUE88_13540): preprotein translocase subunit SecG [K03075]
- secY (HUE88_11720): preprotein translocase subunit SecY [K03076]
- yajC (HUE88_02270): preprotein translocase subunit YajC [K03210]
- yidC (HUE88_10360): membrane protein insertase YidC [K03217]
- secA (HUE88_06260): preprotein translocase subunit SecA [K03070; EC 7.4.2.8]
- ftsY (HUE88_08115): signal recognition particle-docking protein FtsY [K03110]
- ffh (HUE88_10770): signal recognition particle protein [K03106; EC 3.6.5.4]
- tatA (HUE88_01460): twin-arginine translocase TatA/TatE family subunit [K03116]
- tatB (HUE88_10165): Sec-independent protein translocase subunit TatB [K03117]
- tatC (HUE88_10170): twin-arginine translocase subunit TatC [K03118]
